Peptidoglycan biosynthesis in Centipeda periodontii DSM 2778

Class: Cell wall biogenesis. Proteins placed by automatic annotation (unreviewed entries).

Member: UDP-N-acetylmuramate dehydrogenase (EC 1.3.1.98). Genes: murB (HMPREF9081_1365, F5RM79)
  UDP-N-acetyl-alpha-D-muramate + NADP(+) = UDP-N-acetyl-3-O-(1-carboxyvinyl)-alpha-D-glucosamine + NADPH + H(+) [RHEA:12248]
Member: glutamate racemase (EC 5.1.1.3). Genes: murI (HMPREF9081_1093, F5RLF7)
  L-glutamate = D-glutamate [RHEA:12813]
Member: UDP-N-acetylmuramoyl-L-alanine--D-glutamate ligase (EC 6.3.2.9). Genes: murD (HMPREF9081_0972, F5RL85)
  UDP-N-acetyl-alpha-D-muramoyl-L-alanine + D-glutamate + ATP = UDP-N-acetyl-alpha-D-muramoyl-L-alanyl-D-glutamate + ADP + phosphate + H(+) [RHEA:16429]
Member: UDP-N-acetylglucosamine 1-carboxyvinyltransferase (EC 2.5.1.7). Genes: murA (HMPREF9081_2543, F5RQK7)
  phosphoenolpyruvate + UDP-N-acetyl-alpha-D-glucosamine = UDP-N-acetyl-3-O-(1-carboxyvinyl)-alpha-D-glucosamine + phosphate [RHEA:18681]
Member: UDP-N-acetylmuramate--L-alanine ligase (EC 6.3.2.8); D-alanine--D-alanine ligase (EC 6.3.2.4). Genes: murC (HMPREF9081_0974, F5RL87)
  UDP-N-acetyl-alpha-D-muramate + L-alanine + ATP = UDP-N-acetyl-alpha-D-muramoyl-L-alanine + ADP + phosphate + H(+) [RHEA:23372]
  2 D-alanine + ATP = D-alanyl-D-alanine + ADP + phosphate + H(+) [RHEA:11224]
Member: UDP-N-acetylmuramoyl-L-alanyl-D-glutamate--2,6-diaminopimelate ligase (EC 6.3.2.13). Genes: murE (HMPREF9081_0969, F5RL82)
  UDP-N-acetyl-alpha-D-muramoyl-L-alanyl-D-glutamate + meso-2,6-diaminopimelate + ATP = UDP-N-acetyl-alpha-D-muramoyl-L-alanyl-gamma-D-glutamyl-meso-2,6-diaminopimelate + ADP + phosphate + H(+) [RHEA:23676]
Member: peptidoglycan glycosyltransferase (EC 2.4.99.28). Genes: cbbP (HMPREF9081_1202, F5RLP7)
  [GlcNAc-(1->4)-Mur2Ac(oyl-L-Ala-gamma-D-Glu-L-Lys-D-Ala-D-Ala)](n)-di-trans,octa-cis-undecaprenyl diphosphate + beta-D-GlcNAc-(1->4)-Mur2Ac(oyl-L-Ala-gamma-D-Glu-L-Lys-D-Ala-D-Ala)-di-trans,octa-cis-undecaprenyl diphosphate = [GlcNAc-(1->4)-Mur2Ac(oyl-L-Ala-gamma-D-Glu-L-Lys-D-Ala-D-Ala)](n+1)-di-trans,octa-cis-undecaprenyl diphosphate + di-trans,octa-cis-undecaprenyl diphosphate + H(+) [RHEA:23708]
Member: UDP-N-acetylmuramoyl-tripeptide--D-alanyl-D-alanine ligase (EC 6.3.2.10). Genes: murF (HMPREF9081_0970, F5RL83)
  D-alanyl-D-alanine + UDP-N-acetyl-alpha-D-muramoyl-L-alanyl-gamma-D-glutamyl-meso-2,6-diaminopimelate + ATP = UDP-N-acetyl-alpha-D-muramoyl-L-alanyl-gamma-D-glutamyl-meso-2,6-diaminopimeloyl-D-alanyl-D-alanine + ADP + phosphate + H(+) [RHEA:28374]
Member: phospho-N-acetylmuramoyl-pentapeptide-transferase (EC 2.7.8.13). Genes: mraY (HMPREF9081_0971, F5RL84)
  UDP-N-acetyl-alpha-D-muramoyl-L-alanyl-gamma-D-glutamyl-meso-2,6-diaminopimeloyl-D-alanyl-D-alanine + di-trans,octa-cis-undecaprenyl phosphate = di-trans,octa-cis-undecaprenyl diphospho-N-acetyl-alpha-D-muramoyl-L-alanyl-D-glutamyl-meso-2,6-diaminopimeloyl-D-alanyl-D-alanine + UMP [RHEA:28386]
Member: undecaprenyldiphospho-muramoylpentapeptide beta-N-acetylglucosaminyltransferase (EC 2.4.1.227). Genes: murG (HMPREF9081_0973, F5RL86)
  di-trans,octa-cis-undecaprenyl diphospho-N-acetyl-alpha-D-muramoyl-L-alanyl-D-glutamyl-meso-2,6-diaminopimeloyl-D-alanyl-D-alanine + UDP-N-acetyl-alpha-D-glucosamine = di-trans,octa-cis-undecaprenyl diphospho-[N-acetyl-alpha-D-glucosaminyl-(1->4)]-N-acetyl-alpha-D-muramoyl-L-alanyl-D-glutamyl-meso-2,6-diaminopimeloyl-D-alanyl-D-alanine + UDP + H(+) [RHEA:31227]
Other members. Genes: HMPREF9081_0614 (F5RK29)
